Pathway: Terpenoid backbone biosynthesis - Xenorhabdus griffiniae
KEGG pathway xgr00900
Organism: Xenorhabdus griffiniae (Prokaryotes > Bacteria > Enterobacteria > Xenorhabdus)
Genes are placed on KEGG's reference pathway by orthology. The organism may not use every step.
Only part of this genome's gene assignments is listed here.
Class: Metabolism > Metabolism of terpenoids and polyketides

## C5 isoprenoid biosynthesis, non-mevalonate pathway (module M00096, partly present)
(1) D-Glyceraldehyde 3-phosphate + Pyruvate <=> 1-Deoxy-D-xylulose 5-phosphate. Pyruvate + D-Glyceraldehyde 3-phosphate <=> 1-Deoxy-D-xylulose 5-phosphate + CO2 (R05636, EC 2.2.1.7). Catalysed by 1-deoxy-D-xylulose-5-phosphate synthase: dxs (QL128_16980).
(2) 1-Deoxy-D-xylulose 5-phosphate => 2-C-Methyl-D-erythritol 4-phosphate. 2-C-Methyl-D-erythritol 4-phosphate + NADP+ <=> 1-Deoxy-D-xylulose 5-phosphate + NADPH + H+ (R05688, EC 1.1.1.267). Catalysed by 1-deoxy-D-xylulose-5-phosphate reductoisomerase: ispC (QL128_03200).
(3) 2-C-Methyl-D-erythritol 4-phosphate => 4-(Cytidine 5'-diphospho)-2-C-methyl-D-erythritol. 2-C-Methyl-D-erythritol 4-phosphate + CTP <=> 4-(Cytidine 5'-diphospho)-2-C-methyl-D-erythritol + Diphosphate (R05633, EC 2.7.7.60). Catalysed by 2-C-methyl-D-erythritol 4-phosphate cytidylyltransferase: ispD (QL128_03755).
(4) 4-(Cytidine 5'-diphospho)-2-C-methyl-D-erythritol => 2-Phospho-4-(cytidine 5'-diphospho)-2-C-methyl-D-erythritol. 4-(Cytidine 5'-diphospho)-2-C-methyl-D-erythritol + ATP <=> 2-Phospho-4-(cytidine 5'-diphospho)-2-C-methyl-D-erythritol + ADP (R05634, EC 2.7.1.148). Catalysed by 4-diphosphocytidyl-2-C-methyl-D-erythritol kinase: ispE (QL128_11155).
(5) 2-Phospho-4-(cytidine 5'-diphospho)-2-C-methyl-D-erythritol => 2-C-Methyl-D-erythritol 2,4-cyclodiphosphate. 2-Phospho-4-(cytidine 5'-diphospho)-2-C-methyl-D-erythritol <=> 2-C-Methyl-D-erythritol 2,4-cyclodiphosphate + CMP (R05637, EC 4.6.1.12). Catalysed by 2-C-methyl-D-erythritol 2,4-cyclodiphosphate synthase: ispF (QL128_03760).
(6) 2-C-Methyl-D-erythritol 2,4-cyclodiphosphate => 1-Hydroxy-2-methyl-2-butenyl 4-diphosphate. 2-C-Methyl-D-erythritol 2,4-cyclodiphosphate + 2 Reduced ferredoxin <=> 1-Hydroxy-2-methyl-2-butenyl 4-diphosphate + H2O + 2 Oxidized ferredoxin (R08689, EC 1.17.7.1). Catalysed by (E)-4-hydroxy-3-methylbut-2-enyl-diphosphate synthase: ispG (QL128_06505). Alternatively: 1-Hydroxy-2-methyl-2-butenyl 4-diphosphate + H2O + Oxidized flavodoxin <=> 2-C-Methyl-D-erythritol 2,4-cyclodiphosphate + Reduced flavodoxin (R10859, EC 1.17.7.3). Catalysed by (E)-4-hydroxy-3-methylbut-2-enyl-diphosphate synthase: ispG.
(7) 1-Hydroxy-2-methyl-2-butenyl 4-diphosphate => Isopentenyl diphosphate. 1-Hydroxy-2-methyl-2-butenyl 4-diphosphate + 2 Reduced ferredoxin + 2 H+ <=> Isopentenyl diphosphate + 2 Oxidized ferredoxin + H2O (R05884, EC 1.17.7.4). Catalysed by 4-hydroxy-3-methylbut-2-en-1-yl diphosphate reductase: ispH (QL128_17525).
(8) Isopentenyl diphosphate <=> Dimethylallyl diphosphate. Reaction R01123.

## C10-C20 isoprenoid biosynthesis, bacteria (module M00364, partly present)
(1) Dimethylallyl diphosphate + Isopentenyl diphosphate => Geranyl diphosphate. Dimethylallyl diphosphate + Isopentenyl diphosphate <=> Diphosphate + Geranyl diphosphate (R01658, EC 2.5.1.1). Catalysed by farnesyl diphosphate synthase: ispA (QL128_16975).
(2) Geranyl diphosphate + Isopentenyl diphosphate => trans,trans-Farnesyl diphosphate. Geranyl diphosphate + Isopentenyl diphosphate <=> Diphosphate + trans,trans-Farnesyl diphosphate (R02003, EC 2.5.1.10). Catalysed by farnesyl diphosphate synthase: ispA.
(3) trans,trans-Farnesyl diphosphate + Isopentenyl diphosphate => Geranylgeranyl diphosphate. Reaction R02061.

## Further reactions
  trans-Anhydromevalonate 5-phosphate => Isopentenyl phosphate. trans-Anhydromevalonate 5-phosphate <=> Isopentenyl phosphate + CO2 (R12895, EC 4.1.1.126). Catalysed by flavin prenyltransferase: QL128_06970.
  1-Hydroxy-2-methyl-2-butenyl 4-diphosphate => Dimethylallyl diphosphate. Dimethylallyl diphosphate + 2 Oxidized ferredoxin + H2O <=> 1-Hydroxy-2-methyl-2-butenyl 4-diphosphate + 2 Reduced ferredoxin + 2 H+ (R08210, EC 1.17.7.4). Catalysed by 4-hydroxy-3-methylbut-2-en-1-yl diphosphate reductase: ispH.
  trans,trans-Farnesyl diphosphate => di-trans,poly-cis-Undecaprenyl diphosphate. trans,trans-Farnesyl diphosphate + 8 Isopentenyl diphosphate <=> di-trans,poly-cis-Undecaprenyl diphosphate + 8 Diphosphate (R06447, EC 2.5.1.31). Catalysed by undecaprenyl diphosphate synthase: uppS (QL128_03205).
  trans,trans-Farnesyl diphosphate => all-trans-Octaprenyl diphosphate. trans,trans-Farnesyl diphosphate + 5 Isopentenyl diphosphate <=> all-trans-Octaprenyl diphosphate + 5 Diphosphate (R09248, EC 2.5.1.90). Catalysed by octaprenyl-diphosphate synthase: ispB (QL128_19195).
